# Solute transport > carrier-mediated transport > APC superfamily > AAAP family > gamma-aminobutyric acid transporter (GAT)

Organism: Triticum dicoccoides
Source: MapMan bin assignment (PLAZA 5.0)

Genes assigned to this bin (7):
LOC119268415, LOC119269646, LOC119271240, LOC119277662, LOC119281333, TRIDC1AG062610, TRIDC1BG071800

Identifier: 24.2.3.4.6
Parent bin: Solute transport > carrier-mediated transport > APC superfamily > AAAP family
